Target: Hacd4
Organism: Mus musculus (translated from human by orthology)
Evidence: text mining, prediction, high-throughput screens or automatic expansion of pathway diagrams; not curated as such by hand
Identifier: A2AKM2
Protein name: Very-long-chain (3R)-3-hydroxyacyl-CoA dehydratase 4

Text-mined or predicted regulation:
Transcription factors without a cited paper, each regulates transcription of Hacd4: Foxa1, Gata3 [PAZAR, DoRothEA confidence D]